A KEGG organism pathway
Organism: Methanoregula sp. SKADARSKE-2 (Prokaryotes > Archaea > Methanobacteriota > Methanoregula)
Genes are placed on KEGG's reference pathway by orthology. The organism may not use every step.
Only part of this genome's gene assignments is listed here.

## Reactions
O-Phospho-L-homoserine => L-Threonine. O-Phospho-L-homoserine + H2O <=> L-Threonine + Orthophosphate (R01466, EC 4.2.3.1). Catalysed by threonine synthase: METHP_00282.

Name of this pathway: Glycine, serine and threonine metabolism - Methanoregula sp. SKADARSKE-2
KEGG pathway mesk00260
Class: Metabolism > Amino acid metabolism

Serine is derived from 3-phospho-D-glycerate, an intermediate of glycolysis, and glycine is derived from serine. Threonine is an essential amino acid, which animals cannot synthesize. In bacteria and plants, threonine is derived from aspartate.
